Arginine biosynthesis in Ideonella dechloratans CCUG 30977

Genome GCF_021049305.1 (Betaproteobacteria); 12 of 12 orthologous groups present.

- ArgA, N-acetylglutamate synthase (COG1246; EC 2.3.1.1): LRM40_RS10830 (WP_151124480.1, 446 aa), LRM40_RS20510 (WP_151125575.1, 323 aa)
- ArgJ, Glutamate N-acetyltransferase (ornithine transacetylase) (COG1364; EC 2.3.1.1;EC 2.3.1.35): LRM40_RS05760 (WP_151123513.1, 409 aa)
- ArgB, N-acetylglutamate kinase (COG0548; EC 2.7.2.8): LRM40_RS04840 (WP_151122156.1, 303 aa), LRM40_RS10830 (WP_151124480.1, 446 aa)
- ArgC, N-acetyl-gamma-glutamylphosphate reductase (COG0002; EC 1.2.1.38): LRM40_RS00630 (WP_151122491.1, 313 aa)
- ArgD, Acetylornithine aminotransferase (COG0160; EC 2.6.1.11): LRM40_RS08255 (WP_151124881.1, 436 aa), LRM40_RS16635 (WP_151125364.1, 444 aa)
- ArgD, Acetylornithine aminotransferase (COG4992; EC 2.6.1.11;EC 2.6.1.17): LRM40_RS12550 (WP_151125003.1, 397 aa)
- ArgE, Acetylornithine deacetylase (COG0624; EC 3.5.1.16): LRM40_RS04545 (WP_151124691.1, 420 aa), LRM40_RS08680 (WP_151125219.1, 381 aa), LRM40_RS13530 (WP_151121950.1, 598 aa), LRM40_RS13535 (WP_151121951.1, 420 aa), LRM40_RS16395 (WP_151125028.1, 488 aa), LRM40_RS18445 (WP_151124345.1, 394 aa), LRM40_RS19060 (WP_151125691.1, 431 aa)
- CarA, Carbamoylphosphate synthase small subunit (COG0505; EC 6.3.5.5): LRM40_RS12335 (WP_151123538.1, 390 aa)
- CarB, Carbamoylphosphate synthase large subunit (COG0458; EC 6.3.5.5): LRM40_RS12325 (WP_151123540.1, 1086 aa)
- ArgF, Ornithine carbamoyltransferase (COG0078; EC 2.1.3.3): LRM40_RS12555 (WP_151125002.1, 320 aa)
- ArgG, Argininosuccinate synthase (COG0137; EC 6.3.4.5): LRM40_RS01070 (WP_151125986.1, 446 aa)
- ArgH, Argininosuccinate lyase (COG0165; EC 4.3.2.1): LRM40_RS06920 (WP_151124289.1, 476 aa)
